# Phytohormone action > jasmonic acid > biosynthesis > allene oxidase cyclase (AOC)

Organism: Oryza brachyantha
Source: MapMan bin assignment (PLAZA 5.0)

Genes assigned to this bin (1):
- LOC102709159 (allene oxide cyclase, chloroplastic)

Identifier: 11.7.1.4
Parent bin: Phytohormone action > jasmonic acid > biosynthesis
